Pyridoxine 5'-phosphate biosynthesis in Desulforapulum autotrophicum HRM2

Class: Cofactor biosynthesis. Proteins placed by automatic annotation (unreviewed entries).

Sub-pathway: pyridoxine 5'-phosphate from D-erythrose 4-phosphate
Step 3 of 5: phosphoserine transaminase (EC 2.6.1.52). Genes: serC (HRM2_35490, C0Q9A9)
  4-(phosphooxy)-L-threonine + 2-oxoglutarate = (R)-3-hydroxy-2-oxo-4-phosphooxybutanoate + L-glutamate [RHEA:16573]
  O-phospho-L-serine + 2-oxoglutarate = 3-phosphooxypyruvate + L-glutamate [RHEA:14329]
